# Coenzyme metabolism > coenzyme A biosynthesis > phosphopantetheine adenylyl transferase

Organism: Schrenkiella parvula
Source: MapMan bin assignment (PLAZA 5.0)

Genes assigned to this bin (1):
- Sp3g31670

Identifier: 7.4.5
Parent bin: Coenzyme metabolism > coenzyme A biosynthesis
